# Aminoacyl-tRNA biosynthesis - Hymenobacter cellulosivorans
KEGG pathway hcf00970
Organism: Hymenobacter cellulosivorans (Prokaryotes > Bacteria > Bacteroidota > Hymenobacter)
The steps and any description are KEGG's general ones. This genome's genes are matched to them by orthology.
Only part of this genome's gene assignments is listed here.
Class: Genetic Information Processing > Translation

Reactions:
* L-Tyrosine => L-Tyrosyl-tRNA(Tyr). ATP + L-Tyrosine + tRNA(Tyr) <=> AMP + Diphosphate + L-Tyrosyl-tRNA(Tyr) (R02918, EC 6.1.1.1). Catalysed by tyrosyl-tRNA synthetase: tyrS (MUN80_17865).
* L-Alanine => L-Alanyl-tRNA. ATP + L-Alanine + tRNA(Ala) <=> AMP + Diphosphate + L-Alanyl-tRNA (R03038, EC 6.1.1.7). Catalysed by alanyl-tRNA synthetase: alaS (MUN80_18855).
* L-Arginine => L-Arginyl-tRNA(Arg). ATP + L-Arginine + tRNA(Arg) <=> AMP + Diphosphate + L-Arginyl-tRNA(Arg) (R03646, EC 6.1.1.19). Catalysed by arginyl-tRNA synthetase: argS (MUN80_23005).
* L-Asparagine => L-Asparaginyl-tRNA(Asn). ATP + L-Asparagine + tRNA(Asn) <=> AMP + Diphosphate + L-Asparaginyl-tRNA(Asn) (R03648, EC 6.1.1.22). Catalysed by asparaginyl-tRNA synthetase: asnS (MUN80_05935).
* L-Asparaginyl-tRNA(Asn) => L-Aspartyl-tRNA(Asn). L-Asparaginyl-tRNA(Asn) + L-Glutamate + Orthophosphate + ADP <=> L-Aspartyl-tRNA(Asn) + L-Glutamine + ATP + H2O (R04212, EC 6.3.5.6). Catalysed by aspartyl-tRNA(Asn)/glutamyl-tRNA(Gln) amidotransferase subunit A: gatA (MUN80_01735); aspartyl-tRNA(Asn)/glutamyl-tRNA(Gln) amidotransferase subunit B: gatB (MUN80_18820); aspartyl-tRNA(Asn)/glutamyl-tRNA(Gln) amidotransferase subunit C: gatC (MUN80_24290).
* L-Cysteine => L-Cysteinyl-tRNA(Cys). ATP + L-Cysteine + tRNA(Cys) <=> AMP + Diphosphate + L-Cysteinyl-tRNA(Cys) (R03650, EC 6.1.1.16). Catalysed by cysteinyl-tRNA synthetase: cysS (MUN80_01630).
* Glutaminyl-tRNA => L-Glutamyl-tRNA(Gln). Glutaminyl-tRNA + L-Glutamate + Orthophosphate + ADP <=> L-Glutamyl-tRNA(Gln) + L-Glutamine + ATP + H2O (R03905, EC 6.3.5.7). Catalysed by aspartyl-tRNA(Asn)/glutamyl-tRNA(Gln) amidotransferase subunit A: gatA; aspartyl-tRNA(Asn)/glutamyl-tRNA(Gln) amidotransferase subunit B: gatB; aspartyl-tRNA(Asn)/glutamyl-tRNA(Gln) amidotransferase subunit C: gatC.
* Glycine => Glycyl-tRNA(Gly). ATP + Glycine + tRNA(Gly) <=> AMP + Diphosphate + Glycyl-tRNA(Gly) (R03654, EC 6.1.1.14). Catalysed by glycyl-tRNA synthetase: MUN80_05120.
* L-Histidine => L-Histidyl-tRNA(His). ATP + L-Histidine + tRNA(His) <=> AMP + Diphosphate + L-Histidyl-tRNA(His) (R03655, EC 6.1.1.21). Catalysed by histidyl-tRNA synthetase: hisS (MUN80_15745).
* L-Isoleucine => L-Isoleucyl-tRNA(Ile). ATP + L-Isoleucine + tRNA(Ile) <=> AMP + Diphosphate + L-Isoleucyl-tRNA(Ile) (R03656, EC 6.1.1.5). Catalysed by isoleucyl-tRNA synthetase: ileS (MUN80_05130).
* L-Leucine => L-Leucyl-tRNA. ATP + L-Leucine + tRNA(Leu) <=> AMP + Diphosphate + L-Leucyl-tRNA (R03657, EC 6.1.1.4). Catalysed by leucyl-tRNA synthetase: leuS (MUN80_19065).
* L-Lysine => L-Lysyl-tRNA. ATP + L-Lysine + tRNA(Lys) <=> AMP + Diphosphate + L-Lysyl-tRNA (R03658, EC 6.1.1.6). Catalysed by lysyl-tRNA synthetase, class II: lysS (MUN80_11070).
* L-Methionine => L-Methionyl-tRNA. ATP + L-Methionine + tRNA(Met) <=> AMP + Diphosphate + L-Methionyl-tRNA (R03659, EC 6.1.1.10). Catalysed by methionyl-tRNA synthetase: metG (MUN80_10050).
* L-Methionyl-tRNA + 10-Formyltetrahydrofolate <=> Tetrahydrofolate + N-Formylmethionyl-tRNA (R03940, EC 2.1.2.9). Catalysed by methionyl-tRNA formyltransferase: fmt (MUN80_21955).
* L-Phenylalanine => L-Phenylalanyl-tRNA(Phe). ATP + L-Phenylalanine + tRNA(Phe) <=> AMP + Diphosphate + L-Phenylalanyl-tRNA(Phe) (R03660, EC 6.1.1.20). Catalysed by phenylalanyl-tRNA synthetase alpha chain: pheS (MUN80_03080); phenylalanyl-tRNA synthetase beta chain: pheT (MUN80_09345).
* L-Proline => L-Prolyl-tRNA(Pro). ATP + L-Proline + tRNA(Pro) <=> AMP + Diphosphate + L-Prolyl-tRNA(Pro) (R03661, EC 6.1.1.15). Catalysed by prolyl-tRNA synthetase: proS (MUN80_05795).
* L-Serine => L-Seryl-tRNA(Ser). ATP + L-Serine + tRNA(Ser) <=> AMP + Diphosphate + L-Seryl-tRNA(Ser) (R03662, EC 6.1.1.11). Catalysed by seryl-tRNA synthetase: serS (MUN80_24995).
* L-Threonine => L-Threonyl-tRNA(Thr). ATP + L-Threonine + tRNA(Thr) <=> AMP + Diphosphate + L-Threonyl-tRNA(Thr) (R03663, EC 6.1.1.3). Catalysed by threonyl-tRNA synthetase: thrS (MUN80_17665).
* L-Tryptophan => L-Tryptophanyl-tRNA(Trp). ATP + L-Tryptophan + tRNA(Trp) <=> AMP + Diphosphate + L-Tryptophanyl-tRNA(Trp) (R03664, EC 6.1.1.2). Catalysed by tryptophanyl-tRNA synthetase: trpS (MUN80_22935).
* L-Valine => L-Valyl-tRNA(Val). ATP + L-Valine + tRNA(Val) <=> AMP + Diphosphate + L-Valyl-tRNA(Val) (R03665, EC 6.1.1.9). Catalysed by valyl-tRNA synthetase: MUN80_16700.
* L-Aspartate => L-Aspartyl-tRNA(Asp). tRNA(Asp) + L-Aspartate + ATP <=> L-Aspartyl-tRNA(Asp) + Diphosphate + AMP (R05577, EC 6.1.1.12). Catalysed by aspartyl-tRNA synthetase: aspS (MUN80_08085).
* L-Glutamate => L-Glutamyl-tRNA(Glu). tRNA(Glu) + L-Glutamate + ATP <=> L-Glutamyl-tRNA(Glu) + Diphosphate + AMP (R05578, EC 6.1.1.17). Catalysed by glutamyl-tRNA synthetase: gltX (MUN80_05300).
* L-Serine => L-Seryl-tRNA(Sec). ATP + L-Serine + tRNA(Sec) <=> AMP + Diphosphate + L-Seryl-tRNA(Sec) (R08218, EC 6.1.1.11). Catalysed by seryl-tRNA synthetase: serS.

Other genes on the map:
* MUN80_19410: tRNA-Asp [K14221]
* MUN80_05385: tRNA-Phe [K14231]
